One subsystem of EMBL GEMs Xanthomarina gelatinilytica AK20, a genome-scale metabolic model of Xanthomarina gelatinilytica AK20: 22 reactions and 11 genes.
The model file names no subsystems; reactions are grouped by the subsystem or pathway that their identifiers have in BiGG, VMH, KEGG or MetaCyc, so a group may be only a fragment of its pathway.

1. Arsenate reductase, EC 1.20.4.1
   Arsenate + 2 Reduced glutathione → Arsenite + Oxidized glutathione + H2O  (cytosol)
   Genes: arsC

2. Calcium / sodium antiporter (1:1)
   Calcium [cytosol] + Sodium [periplasm] ⇌ Sodium [cytosol] + Calcium [periplasm]
   Genes: D778_RS08645

3. Chloride transport out via proton antiport (2:1) (periplasm)
   H+ [cytosol] + 2 Chloride [periplasm] → 2 Chloride [cytosol] + H+ [periplasm]
   Genes: D778_RS03335

4. Cobalt (Co+2) ABC transporter (periplasm)
   ATP [cytosol] + Co2+ [cytosol] + H2O [cytosol] → ADP [cytosol] + H+ [cytosol] + Phosphate [cytosol] + Co2+ [periplasm]
   Genes: D778_RS00765

5. Cobalt (Co+2) transport out via proton antiport (periplasm)
   Co2+ [cytosol] + H+ [periplasm] → H+ [cytosol] + Co2+ [periplasm]
   Genes: D778_RS13945

6. Copper transport in via permease (no H+)
   Cu2+ [periplasm] → Cu2+ [cytosol]

7. Iron (II) transport via ABC system (periplasm)
   ATP [cytosol] + H2O [cytosol] + Fe2+ [periplasm] → ADP [cytosol] + Fe2+ [cytosol] + H+ [cytosol] + Phosphate [cytosol]
   Genes: era

8. Fe-enterobactin transport via ABC system (periplasm), EC 3.6.3.34
   ATP [cytosol] + H2O [cytosol] + Fe-enterobactin [periplasm] → ADP [cytosol] + Fe-enterobactin [cytosol] + H+ [cytosol] + Phosphate [cytosol]

9. Fe-enterobactin reduction (Fe(III)-unloading)
   2 Fe-enterobactin + Reduced FMN → 2 Enterochelin + 2 Fe2+ + FMN + 2 H+  (cytosol)

10. Enterochelin transport (secretion periplasm)
   Enterochelin [periplasm] + H+ [periplasm] → H+ [cytosol] + Enterochelin [extracellular space]

11. Magnesium (Mg+2) ABC transporter (ubtake, periplasm), EC 3.6.3.2
   ATP [cytosol] + H2O [cytosol] + Magnesium [periplasm] → ADP [cytosol] + H+ [cytosol] + Magnesium [cytosol] + Phosphate [cytosol]
   Genes: D778_RS10220

12. Manganese (Mn+2) transport out via proton antiport (periplasm)
   Mn2+ [cytosol] + H+ [periplasm] → H+ [cytosol] + Mn2+ [periplasm]
   Genes: D778_RS13945

13. Sodium transport out via proton antiport (cytoplasm to periplasm)
   Sodium [cytosol] + H+ [periplasm] → H+ [cytosol] + Sodium [periplasm]
   Genes: D778_RS01950

14. Ammonia reversible transport (periplasm)
   Ammonium [periplasm] ⇌ Ammonium [cytosol]
   Genes: none (spontaneous)

15. Nickle (Ni+2) transport out via proton antiport (periplasm)
   Nickel [cytosol] + H+ [periplasm] → H+ [cytosol] + Nickel [periplasm]
   Genes: D778_RS13945

16. Nitrate transport in via nitrite antiport (periplasm)
   Nitrite [cytosol] + Nitrate [periplasm] → Nitrate [cytosol] + Nitrite [periplasm]

17. Sulfate transport in via proton symport (periplasm to cytoplasm)
   H+ [periplasm] + Sulfate [periplasm] → H+ [cytosol] + Sulfate [cytosol]

18. Zinc (Zn+2) transport out via proton antiport (periplasm)
   Zinc [cytosol] + H+ [periplasm] → H+ [cytosol] + Zinc [periplasm]
   Genes: D778_RS13945

19. Cadmium (Cd+2) transport out via proton antiport (periplasm)
   Cadmium [cytosol] + H+ [periplasm] → H+ [cytosol] + Cadmium [periplasm]
   Genes: D778_RS13945

20. Cadmium (+2) transport in via permease (no H+)
   Cadmium [periplasm] → Cadmium [cytosol]

21. Potassium transport in via proton symport (periplasm)
   H+ [periplasm] + Potassium [periplasm] → H+ [cytosol] + Potassium [cytosol]
   Genes: trkA or D778_RS08080

22. Potassium transport out via proton antiport (periplasm)
   Potassium [cytosol] + H+ [periplasm] → H+ [cytosol] + Potassium [periplasm]
   Genes: D778_RS13870

Subsystem: Inorganic Ion Transport and Metabolism